Fatty acid beta-oxidation in Methyloligella halotolerans

Class: Lipid metabolism. Proteins placed by automatic annotation (unreviewed entries).

Member: long-chain-acyl-CoA dehydrogenase (EC 1.3.8.8); medium-chain acyl-CoA dehydrogenase (EC 1.3.8.7). Genes: A7A08_00696 (A0A1E2S379)
  a long-chain 2,3-saturated fatty acyl-CoA + oxidized [electron-transfer flavoprotein] + H(+) = a long-chain (2E)-enoyl-CoA + reduced [electron-transfer flavoprotein] [RHEA:17721]
  a medium-chain 2,3-saturated fatty acyl-CoA + oxidized [electron-transfer flavoprotein] + H(+) = a medium-chain (2E)-enoyl-CoA + reduced [electron-transfer flavoprotein] [RHEA:14477]
Member: 3-hydroxyacyl-CoA dehydrogenase (EC 1.1.1.35). Genes: A7A08_00695 (A0A1E2S343)
  a (3S)-3-hydroxyacyl-CoA + NAD(+) = a 3-oxoacyl-CoA + NADH + H(+) [RHEA:22432]
